One subsystem of 699041.3 (emmamglass/ProbioticsAndWomensHealth), a genome-scale metabolic model of Corynebacterium hindlerae: 5 reactions and 5 genes.
The model file names no subsystems; reactions are grouped by the subsystem or pathway that their identifiers have in BiGG, VMH, KEGG or MetaCyc, so a group may be only a fragment of its pathway.
Gene identifiers with a prefix, such as sco:SCO3476, appear to be sequence matches in KEGG and can belong to other species.

reaction | equation | compartment | EC | gene rule | PMID
2-Dehydro-3-deoxy-D-gluconate:NAD+ 5-oxidoreductase | 2-keto-3-deoxygluconate + NAD <-> 2,5-Diketo-3-deoxy-D-gluconate + NADH + H+ | cytosol | 1.1.1.125, 1.1.1.127 | sco:SCO3476 | -
GALU | UTP + Glucose-1-phosphate <-> PPi + UDP-glucose | cytosol | 2.7.7.9 | cei:CEPID_04045 | -
D-Altronate:NAD+ 3-oxidoreductase | D-Altronate + NAD <-> D-Tagaturonate + NADH + H+ | cytosol | 1.1.1.58 | sbu:SpiBuddy_3010 | -
2,5-dioxopentanoate:NADP+ 5-oxidoreductase | 2,5-Dioxopentanoate + H2O + NADP <-> NADPH + 2-Oxoglutarate + 2 H+ | cytosol | 1.2.1.26, 1.2.1.3 | bme:BMEII0141 | -
2-Dehydro-3-Deoxy-D-Pentonate Glycolaldehyde-Lyase (Pyruvate-Forming) | 2-Dehydro-3-deoxy-D-xylonate <-> Pyruvate + Glycolaldehyde | cytosol | 4.1.2.28 | add:HUW48_09365 | -

Genes: sco:SCO3476, cei:CEPID_04045, sbu:SpiBuddy_3010, bme:BMEII0141, add:HUW48_09365

Subsystem: Pentose and glucuronate interconversions